# Inositol phosphate metabolism - Methyloprofundus sp. INp10_methR40d
KEGG pathway mein00562
Organism: Methyloprofundus sp. INp10_methR40d (Prokaryotes > Bacteria > other Gammaproteobacteria > Methyloprofundus)
The steps and any description are KEGG's general ones. This genome's genes are matched to them by orthology.
Class: Metabolism > Carbohydrate metabolism

Reactions
* 1D-myo-Inositol 3-phosphate => myo-Inositol. 1D-myo-Inositol 3-phosphate + H2O <=> myo-Inositol + Orthophosphate (R01187, EC 3.1.3.25). Catalysed by myo-inositol-1(or 4)-monophosphatase: methR_P2967, methR_P0728.
* Inositol 1-phosphate => myo-Inositol. Inositol 1-phosphate + H2O <=> myo-Inositol + Orthophosphate (R01185, EC 3.1.3.25). Catalysed by myo-inositol-1(or 4)-monophosphatase: methR_P2967, methR_P0728.
* Glycerone phosphate => D-Glyceraldehyde 3-phosphate. D-Glyceraldehyde 3-phosphate <=> Glycerone phosphate (R01015, EC 5.3.1.1). Catalysed by triosephosphate isomerase (TIM): methR_P0472.
* myo-Inositol 4-phosphate => myo-Inositol. myo-Inositol 4-phosphate + H2O <=> myo-Inositol + Orthophosphate (R01186, EC 3.1.3.25). Catalysed by myo-inositol-1(or 4)-monophosphatase: methR_P2967, methR_P0728.
